Kalax.0295s0004 targets (part 4 of 6)
Kalanchoe marnieriana, PlantRegMap

Method: promoter scan with the factor's binding motif, no further support

Genes with the motif in their promoter, continued:
Kalax.0333s0022, Kalax.0333s0024, Kalax.0333s0025, Kalax.0333s0027, Kalax.0333s0031, Kalax.0333s0040, Kalax.0333s0042, Kalax.0333s0043, Kalax.0333s0047, Kalax.0333s0048, Kalax.0333s0049, Kalax.0333s0050, Kalax.0333s0056, Kalax.0333s0057, Kalax.0333s0059, Kalax.0333s0060, Kalax.0333s0061, Kalax.0334s0002, Kalax.0334s0007, Kalax.0334s0011, Kalax.0334s0012, Kalax.0334s0019, Kalax.0334s0026, Kalax.0334s0031, Kalax.0334s0032,
Kalax.0335s0006, Kalax.0335s0012, Kalax.0335s0013, Kalax.0335s0028, Kalax.0335s0033, Kalax.0335s0046, Kalax.0336s0004, Kalax.0336s0006, Kalax.0336s0021, Kalax.0337s0008, Kalax.0337s0010, Kalax.0337s0014, Kalax.0337s0024, Kalax.0337s0029, Kalax.0337s0031, Kalax.0337s0033, Kalax.0338s0009, Kalax.0338s0012, Kalax.0338s0013, Kalax.0338s0015, Kalax.0338s0020, Kalax.0339s0005, Kalax.0339s0006, Kalax.0339s0007, Kalax.0339s0025,
Kalax.0339s0026, Kalax.0340s0001, Kalax.0340s0006, Kalax.0340s0008, Kalax.0340s0009, Kalax.0340s0021, Kalax.0340s0023, Kalax.0340s0024, Kalax.0340s0034, Kalax.0340s0040, Kalax.0341s0003, Kalax.0341s0004, Kalax.0341s0005, Kalax.0341s0009, Kalax.0341s0010, Kalax.0341s0022, Kalax.0341s0030, Kalax.0341s0040, Kalax.0341s0043, Kalax.0342s0010, Kalax.0342s0023, Kalax.0342s0025, Kalax.0342s0038, Kalax.0343s0007, Kalax.0343s0010,
Kalax.0343s0011, Kalax.0343s0015, Kalax.0343s0016, Kalax.0343s0021, Kalax.0344s0002, Kalax.0344s0008, Kalax.0344s0013, Kalax.0344s0014, Kalax.0344s0015, Kalax.0344s0017, Kalax.0344s0020, Kalax.0344s0021, Kalax.0345s0003, Kalax.0345s0004, Kalax.0345s0008, Kalax.0345s0011, Kalax.0345s0023, Kalax.0345s0027, Kalax.0345s0028, Kalax.0345s0031, Kalax.0345s0045, Kalax.0346s0003, Kalax.0346s0016, Kalax.0346s0019, Kalax.0346s0035,
Kalax.0346s0041, Kalax.0347s0001, Kalax.0347s0006, Kalax.0347s0008, Kalax.0347s0009, Kalax.0347s0013, Kalax.0347s0019, Kalax.0347s0021, Kalax.0347s0032, Kalax.0347s0033, Kalax.0347s0034, Kalax.0347s0045, Kalax.0348s0004, Kalax.0348s0020, Kalax.0348s0022, Kalax.0348s0028, Kalax.0348s0032, Kalax.0348s0033, Kalax.0348s0034, Kalax.0349s0003, Kalax.0349s0009, Kalax.0349s0010, Kalax.0349s0013, Kalax.0349s0018, Kalax.0349s0020,
Kalax.0349s0023, Kalax.0349s0029, Kalax.0349s0040, Kalax.0350s0003, Kalax.0350s0012, Kalax.0350s0013, Kalax.0350s0014, Kalax.0350s0024, Kalax.0350s0026, Kalax.0351s0008, Kalax.0351s0013, Kalax.0351s0022, Kalax.0351s0033, Kalax.0351s0041, Kalax.0351s0042, Kalax.0351s0049, Kalax.0351s0056, Kalax.0352s0012, Kalax.0352s0017, Kalax.0352s0018, Kalax.0352s0023, Kalax.0352s0030, Kalax.0352s0040, Kalax.0352s0049, Kalax.0352s0057,
Kalax.0352s0060, Kalax.0353s0008, Kalax.0353s0011, Kalax.0353s0023, Kalax.0353s0029, Kalax.0353s0030, Kalax.0354s0012, Kalax.0354s0013, Kalax.0354s0027, Kalax.0354s0031, Kalax.0354s0039, Kalax.0354s0040, Kalax.0355s0003, Kalax.0355s0004, Kalax.0355s0010, Kalax.0355s0017, Kalax.0355s0019, Kalax.0355s0020, Kalax.0355s0023, Kalax.0355s0034, Kalax.0356s0012, Kalax.0356s0013, Kalax.0356s0016, Kalax.0357s0001, Kalax.0357s0002,
Kalax.0357s0003, Kalax.0357s0006, Kalax.0357s0012, Kalax.0357s0016, Kalax.0357s0019, Kalax.0357s0022, Kalax.0357s0026, Kalax.0357s0028, Kalax.0358s0008, Kalax.0358s0010, Kalax.0358s0015, Kalax.0358s0017, Kalax.0358s0019, Kalax.0358s0024, Kalax.0358s0026, Kalax.0358s0027, Kalax.0358s0028, Kalax.0359s0003, Kalax.0359s0007, Kalax.0359s0031, Kalax.0360s0019, Kalax.0360s0020, Kalax.0360s0021, Kalax.0360s0030, Kalax.0360s0038,
Kalax.0360s0039, Kalax.0360s0040, Kalax.0360s0046, Kalax.0360s0047, Kalax.0360s0049, Kalax.0361s0003, Kalax.0361s0004, Kalax.0361s0007, Kalax.0361s0008, Kalax.0361s0009, Kalax.0361s0015, Kalax.0361s0019, Kalax.0361s0022, Kalax.0361s0024, Kalax.0361s0029, Kalax.0361s0031, Kalax.0361s0037, Kalax.0361s0046, Kalax.0362s0022, Kalax.0362s0023, Kalax.0362s0024, Kalax.0362s0029, Kalax.0362s0032, Kalax.0362s0037, Kalax.0363s0005,
Kalax.0363s0015, Kalax.0363s0019, Kalax.0363s0022, Kalax.0363s0027, Kalax.0363s0031, Kalax.0363s0037, Kalax.0363s0038, Kalax.0364s0004, Kalax.0364s0018, Kalax.0364s0022, Kalax.0364s0032, Kalax.0364s0033, Kalax.0364s0037, Kalax.0365s0001, Kalax.0365s0004, Kalax.0365s0009, Kalax.0365s0016, Kalax.0365s0020, Kalax.0366s0006, Kalax.0366s0007, Kalax.0366s0010, Kalax.0366s0019, Kalax.0366s0022, Kalax.0366s0025, Kalax.0366s0026,
Kalax.0366s0027, Kalax.0366s0029, Kalax.0366s0038, Kalax.0366s0040, Kalax.0366s0045, Kalax.0367s0007, Kalax.0367s0011, Kalax.0367s0015, Kalax.0367s0017, Kalax.0368s0004, Kalax.0368s0010, Kalax.0368s0017, Kalax.0368s0023, Kalax.0368s0034, Kalax.0368s0039, Kalax.0369s0007, Kalax.0369s0012, Kalax.0369s0014, Kalax.0369s0021, Kalax.0369s0023, Kalax.0369s0027, Kalax.0369s0032, Kalax.0369s0042, Kalax.0370s0008, Kalax.0370s0011,
Kalax.0370s0021, Kalax.0370s0030, Kalax.0370s0036, Kalax.0371s0012, Kalax.0371s0017, Kalax.0371s0020, Kalax.0371s0022, Kalax.0371s0027, Kalax.0371s0033, Kalax.0371s0034, Kalax.0371s0035, Kalax.0371s0043, Kalax.0371s0047, Kalax.0371s0050, Kalax.0371s0054, Kalax.0371s0062, Kalax.0372s0001, Kalax.0372s0005, Kalax.0372s0006, Kalax.0372s0007, Kalax.0372s0011, Kalax.0372s0022, Kalax.0372s0027, Kalax.0372s0035, Kalax.0373s0004,
Kalax.0373s0006, Kalax.0373s0016, Kalax.0373s0021, Kalax.0373s0029, Kalax.0373s0030, Kalax.0373s0033, Kalax.0373s0038, Kalax.0374s0002, Kalax.0374s0007, Kalax.0374s0008, Kalax.0374s0010, Kalax.0374s0029, Kalax.0375s0006, Kalax.0375s0008, Kalax.0375s0013, Kalax.0375s0027, Kalax.0375s0036, Kalax.0375s0052, Kalax.0375s0059, Kalax.0376s0002, Kalax.0376s0012, Kalax.0376s0019, Kalax.0376s0020, Kalax.0376s0024, Kalax.0376s0027,
Kalax.0376s0028, Kalax.0377s0001, Kalax.0377s0002, Kalax.0377s0004, Kalax.0377s0007, Kalax.0377s0016, Kalax.0377s0023, Kalax.0377s0036, Kalax.0377s0037, Kalax.0377s0038, Kalax.0377s0045, Kalax.0377s0046, Kalax.0378s0003, Kalax.0378s0004, Kalax.0378s0020, Kalax.0378s0021, Kalax.0379s0002, Kalax.0379s0003, Kalax.0379s0005, Kalax.0379s0012, Kalax.0379s0013, Kalax.0379s0016, Kalax.0379s0017, Kalax.0379s0025, Kalax.0379s0030,
Kalax.0379s0034, Kalax.0380s0014, Kalax.0380s0017, Kalax.0380s0024, Kalax.0380s0028, Kalax.0380s0031, Kalax.0380s0036, Kalax.0381s0008, Kalax.0381s0011, Kalax.0381s0015, Kalax.0381s0020, Kalax.0382s0014, Kalax.0382s0015, Kalax.0382s0017, Kalax.0382s0022, Kalax.0382s0030, Kalax.0382s0035, Kalax.0382s0038, Kalax.0382s0039, Kalax.0383s0009, Kalax.0383s0017, Kalax.0383s0018, Kalax.0383s0020, Kalax.0383s0027, Kalax.0383s0028,
Kalax.0383s0029, Kalax.0383s0032, Kalax.0384s0003, Kalax.0384s0012, Kalax.0384s0019, Kalax.0384s0028, Kalax.0384s0033, Kalax.0385s0005, Kalax.0385s0007, Kalax.0385s0008, Kalax.0385s0013, Kalax.0385s0015, Kalax.0385s0026, Kalax.0385s0035, Kalax.0385s0048, Kalax.0385s0049, Kalax.0386s0008, Kalax.0386s0019, Kalax.0386s0024, Kalax.0386s0029, Kalax.0386s0032, Kalax.0386s0035, Kalax.0387s0004, Kalax.0387s0006, Kalax.0387s0007,
Kalax.0387s0009, Kalax.0387s0014, Kalax.0387s0029, Kalax.0387s0032, Kalax.0387s0034, Kalax.0387s0036, Kalax.0387s0041, Kalax.0387s0047, Kalax.0388s0001, Kalax.0388s0004, Kalax.0388s0005, Kalax.0388s0019, Kalax.0388s0029, Kalax.0388s0035, Kalax.0388s0036, Kalax.0388s0037, Kalax.0388s0044, Kalax.0388s0045, Kalax.0389s0008, Kalax.0389s0014, Kalax.0389s0032, Kalax.0390s0008, Kalax.0390s0012, Kalax.0390s0014, Kalax.0390s0017,
Kalax.0390s0018, Kalax.0390s0027, Kalax.0391s0004, Kalax.0391s0009, Kalax.0391s0017, Kalax.0391s0027, Kalax.0391s0029, Kalax.0392s0003, Kalax.0392s0006, Kalax.0392s0014, Kalax.0392s0018, Kalax.0392s0019, Kalax.0392s0021, Kalax.0393s0005, Kalax.0393s0015, Kalax.0393s0017, Kalax.0393s0020, Kalax.0393s0024, Kalax.0393s0033, Kalax.0393s0039, Kalax.0393s0043, Kalax.0393s0044, Kalax.0394s0013, Kalax.0394s0014, Kalax.0394s0015,
Kalax.0394s0024, Kalax.0394s0029, Kalax.0394s0036, Kalax.0394s0042, Kalax.0394s0043, Kalax.0394s0056, Kalax.0395s0006, Kalax.0395s0010, Kalax.0395s0012, Kalax.0395s0018, Kalax.0395s0021, Kalax.0395s0023, Kalax.0396s0013, Kalax.0396s0018, Kalax.0396s0021, Kalax.0396s0025, Kalax.0396s0027, Kalax.0396s0030, Kalax.0396s0031, Kalax.0396s0035, Kalax.0396s0038, Kalax.0396s0049, Kalax.0397s0002, Kalax.0397s0003, Kalax.0397s0013,
Kalax.0397s0016, Kalax.0397s0027, Kalax.0397s0028, Kalax.0397s0033, Kalax.0397s0034, Kalax.0398s0005, Kalax.0398s0012, Kalax.0398s0013, Kalax.0398s0014, Kalax.0398s0015, Kalax.0398s0024, Kalax.0398s0025, Kalax.0398s0026, Kalax.0398s0035, Kalax.0399s0003, Kalax.0399s0007, Kalax.0399s0019, Kalax.0399s0032, Kalax.0399s0035, Kalax.0399s0036, Kalax.0400s0003, Kalax.0400s0004, Kalax.0400s0005, Kalax.0400s0008, Kalax.0400s0009,
Kalax.0400s0011, Kalax.0400s0025, Kalax.0400s0029, Kalax.0400s0030, Kalax.0401s0002, Kalax.0401s0006, Kalax.0401s0011, Kalax.0401s0012, Kalax.0401s0015, Kalax.0401s0017, Kalax.0402s0006, Kalax.0402s0019, Kalax.0402s0032, Kalax.0402s0045, Kalax.0403s0018, Kalax.0403s0020, Kalax.0403s0031, Kalax.0403s0033, Kalax.0403s0035, Kalax.0403s0038, Kalax.0403s0039, Kalax.0404s0003, Kalax.0404s0016, Kalax.0404s0018, Kalax.0405s0021,
Kalax.0406s0008, Kalax.0406s0012, Kalax.0406s0017, Kalax.0406s0024, Kalax.0406s0027, Kalax.0406s0028, Kalax.0407s0003, Kalax.0407s0016, Kalax.0407s0021, Kalax.0407s0023, Kalax.0407s0024, Kalax.0407s0027, Kalax.0407s0029, Kalax.0407s0040, Kalax.0407s0045, Kalax.0407s0046, Kalax.0408s0010, Kalax.0408s0011, Kalax.0408s0012, Kalax.0408s0020, Kalax.0408s0024, Kalax.0408s0025, Kalax.0408s0027, Kalax.0408s0028, Kalax.0408s0036,
Kalax.0408s0037, Kalax.0408s0045, Kalax.0408s0046, Kalax.0409s0010, Kalax.0409s0014, Kalax.0409s0016, Kalax.0409s0017, Kalax.0409s0021, Kalax.0409s0022, Kalax.0409s0025, Kalax.0409s0030, Kalax.0409s0033, Kalax.0410s0006, Kalax.0410s0013, Kalax.0410s0016, Kalax.0410s0023, Kalax.0410s0024, Kalax.0410s0026, Kalax.0410s0027, Kalax.0410s0032, Kalax.0410s0037, Kalax.0411s0002, Kalax.0411s0009, Kalax.0411s0019, Kalax.0411s0025,
Kalax.0411s0026, Kalax.0411s0033, Kalax.0411s0034, Kalax.0412s0009, Kalax.0412s0013, Kalax.0412s0017, Kalax.0413s0001, Kalax.0413s0003, Kalax.0413s0004, Kalax.0413s0005, Kalax.0413s0007, Kalax.0413s0009, Kalax.0413s0014, Kalax.0413s0018, Kalax.0413s0024, Kalax.0413s0029, Kalax.0413s0034, Kalax.0413s0035, Kalax.0414s0003, Kalax.0414s0008, Kalax.0414s0014, Kalax.0414s0015, Kalax.0414s0016, Kalax.0414s0020, Kalax.0414s0034,
Kalax.0415s0002, Kalax.0415s0007, Kalax.0415s0009, Kalax.0415s0030, Kalax.0415s0031, Kalax.0416s0002, Kalax.0416s0004, Kalax.0416s0005, Kalax.0416s0007, Kalax.0416s0020, Kalax.0416s0025, Kalax.0416s0027, Kalax.0416s0031, Kalax.0416s0034, Kalax.0417s0008, Kalax.0417s0013, Kalax.0417s0014, Kalax.0417s0016, Kalax.0417s0028, Kalax.0417s0029, Kalax.0417s0031, Kalax.0418s0001, Kalax.0418s0005, Kalax.0418s0006, Kalax.0418s0014,
Kalax.0418s0017, Kalax.0418s0027, Kalax.0418s0029, Kalax.0418s0030, Kalax.0418s0031, Kalax.0418s0036, Kalax.0418s0042, Kalax.0418s0043, Kalax.0419s0009, Kalax.0419s0013, Kalax.0419s0014, Kalax.0419s0021, Kalax.0419s0023, Kalax.0419s0028, Kalax.0419s0029, Kalax.0419s0030, Kalax.0419s0033, Kalax.0419s0034, Kalax.0420s0003, Kalax.0420s0011, Kalax.0420s0014, Kalax.0420s0022, Kalax.0420s0029, Kalax.0420s0037, Kalax.0420s0041,
Kalax.0420s0043, Kalax.0420s0049, Kalax.0421s0004, Kalax.0421s0006, Kalax.0421s0015, Kalax.0421s0019, Kalax.0421s0023, Kalax.0421s0030, Kalax.0421s0031, Kalax.0421s0034, Kalax.0421s0035, Kalax.0421s0037, Kalax.0421s0039, Kalax.0421s0040, Kalax.0421s0042, Kalax.0421s0045, Kalax.0421s0046, Kalax.0421s0047, Kalax.0421s0048, Kalax.0421s0050, Kalax.0421s0055, Kalax.0422s0003, Kalax.0422s0005, Kalax.0422s0010, Kalax.0422s0016,
Kalax.0422s0028, Kalax.0422s0030, Kalax.0423s0009, Kalax.0423s0013, Kalax.0423s0014, Kalax.0423s0018, Kalax.0423s0019, Kalax.0423s0025, Kalax.0423s0031, Kalax.0424s0013, Kalax.0424s0018, Kalax.0424s0022, Kalax.0425s0003, Kalax.0425s0014, Kalax.0425s0018, Kalax.0425s0021, Kalax.0425s0029, Kalax.0426s0002, Kalax.0426s0016, Kalax.0426s0020, Kalax.0426s0021, Kalax.0426s0027, Kalax.0426s0037, Kalax.0427s0021, Kalax.0427s0022,
Kalax.0427s0025, Kalax.0427s0026, Kalax.0427s0027, Kalax.0427s0029, Kalax.0428s0002, Kalax.0428s0004, Kalax.0428s0006, Kalax.0428s0009, Kalax.0428s0020, Kalax.0428s0026, Kalax.0428s0028, Kalax.0429s0001, Kalax.0429s0005, Kalax.0429s0006, Kalax.0429s0011, Kalax.0429s0015, Kalax.0429s0018, Kalax.0429s0021, Kalax.0429s0028, Kalax.0429s0029, Kalax.0430s0003, Kalax.0430s0004, Kalax.0430s0018, Kalax.0430s0022, Kalax.0430s0025,
Kalax.0430s0028, Kalax.0430s0032, Kalax.0431s0004, Kalax.0431s0007, Kalax.0431s0008, Kalax.0431s0009, Kalax.0431s0011, Kalax.0431s0016, Kalax.0431s0020, Kalax.0431s0022, Kalax.0431s0023, Kalax.0431s0024, Kalax.0432s0011, Kalax.0432s0016, Kalax.0432s0018, Kalax.0432s0024, Kalax.0432s0026, Kalax.0432s0030, Kalax.0432s0031, Kalax.0433s0004, Kalax.0433s0005, Kalax.0433s0010, Kalax.0433s0020, Kalax.0433s0030, Kalax.0434s0011,
Kalax.0434s0012, Kalax.0434s0033, Kalax.0435s0004, Kalax.0435s0027, Kalax.0435s0034, Kalax.0435s0035, Kalax.0436s0006, Kalax.0436s0010, Kalax.0437s0004, Kalax.0437s0009, Kalax.0437s0011, Kalax.0437s0015, Kalax.0437s0027, Kalax.0437s0028, Kalax.0437s0029, Kalax.0437s0042, Kalax.0437s0049, Kalax.0438s0003, Kalax.0438s0010, Kalax.0438s0015, Kalax.0438s0029, Kalax.0438s0031, Kalax.0438s0036, Kalax.0439s0006, Kalax.0439s0007,
Kalax.0439s0008, Kalax.0439s0014, Kalax.0439s0017, Kalax.0439s0018, Kalax.0439s0019, Kalax.0439s0020, Kalax.0439s0024, Kalax.0439s0026, Kalax.0439s0032, Kalax.0439s0037, Kalax.0439s0049, Kalax.0439s0050, Kalax.0440s0004, Kalax.0440s0006, Kalax.0440s0007, Kalax.0440s0017, Kalax.0440s0020, Kalax.0440s0021, Kalax.0440s0024, Kalax.0440s0026, Kalax.0440s0029, Kalax.0440s0030, Kalax.0440s0035, Kalax.0441s0002, Kalax.0441s0004,
Kalax.0441s0012, Kalax.0441s0014, Kalax.0441s0023, Kalax.0441s0024, Kalax.0441s0049, Kalax.0442s0006, Kalax.0442s0011, Kalax.0442s0012, Kalax.0442s0015, Kalax.0442s0018, Kalax.0442s0042, Kalax.0442s0046, Kalax.0442s0047, Kalax.0442s0050, Kalax.0443s0006, Kalax.0443s0018, Kalax.0443s0020, Kalax.0444s0006, Kalax.0444s0008, Kalax.0444s0019, Kalax.0444s0032, Kalax.0444s0036, Kalax.0445s0009, Kalax.0445s0015, Kalax.0445s0021,
Kalax.0445s0033, Kalax.0445s0047, Kalax.0445s0051, Kalax.0446s0012, Kalax.0446s0017, Kalax.0446s0030, Kalax.0446s0031, Kalax.0447s0005, Kalax.0447s0008, Kalax.0447s0011, Kalax.0447s0024, Kalax.0447s0025, Kalax.0447s0029, Kalax.0448s0002, Kalax.0448s0012, Kalax.0449s0004, Kalax.0449s0005, Kalax.0449s0014, Kalax.0449s0017, Kalax.0449s0024, Kalax.0449s0028, Kalax.0449s0029, Kalax.0450s0005, Kalax.0450s0008, Kalax.0450s0022,
Kalax.0450s0027, Kalax.0450s0028, Kalax.0450s0042, Kalax.0450s0044, Kalax.0451s0014, Kalax.0451s0019, Kalax.0451s0021, Kalax.0451s0031, Kalax.0451s0037, Kalax.0451s0039, Kalax.0451s0044, Kalax.0451s0046, Kalax.0451s0047, Kalax.0451s0051, Kalax.0451s0052, Kalax.0451s0053, Kalax.0451s0054, Kalax.0451s0065, Kalax.0452s0004, Kalax.0452s0006, Kalax.0452s0010, Kalax.0452s0012, Kalax.0452s0016, Kalax.0452s0017, Kalax.0452s0020,
Kalax.0452s0023, Kalax.0453s0002, Kalax.0453s0003, Kalax.0453s0005, Kalax.0453s0010, Kalax.0453s0016, Kalax.0453s0029, Kalax.0453s0031, Kalax.0453s0034, Kalax.0454s0007, Kalax.0454s0008, Kalax.0454s0011, Kalax.0454s0014, Kalax.0454s0015, Kalax.0454s0016, Kalax.0454s0017, Kalax.0454s0019, Kalax.0454s0023, Kalax.0455s0002, Kalax.0455s0006, Kalax.0455s0007, Kalax.0455s0017, Kalax.0455s0018, Kalax.0455s0019, Kalax.0456s0004,
Kalax.0456s0005, Kalax.0456s0006, Kalax.0456s0011, Kalax.0456s0012, Kalax.0456s0013, Kalax.0456s0015, Kalax.0456s0021, Kalax.0456s0024, Kalax.0457s0010, Kalax.0457s0034, Kalax.0457s0041, Kalax.0457s0044, Kalax.0457s0045, Kalax.0458s0003, Kalax.0458s0004, Kalax.0458s0012, Kalax.0458s0013, Kalax.0458s0021, Kalax.0458s0025, Kalax.0458s0026, Kalax.0458s0027, Kalax.0458s0029, Kalax.0459s0005, Kalax.0459s0009, Kalax.0459s0017,
Kalax.0460s0002, Kalax.0460s0005, Kalax.0460s0007, Kalax.0460s0015, Kalax.0460s0026, Kalax.0460s0027, Kalax.0461s0010, Kalax.0461s0016, Kalax.0461s0025, Kalax.0461s0028, Kalax.0461s0030, Kalax.0462s0007, Kalax.0462s0008, Kalax.0462s0027, Kalax.0462s0028, Kalax.0463s0003, Kalax.0463s0005, Kalax.0463s0009, Kalax.0463s0010, Kalax.0463s0017, Kalax.0463s0020, Kalax.0463s0026, Kalax.0463s0032, Kalax.0464s0007, Kalax.0464s0017,
Kalax.0464s0019, Kalax.0464s0031, Kalax.0464s0037, Kalax.0464s0039, Kalax.0464s0041, Kalax.0465s0004, Kalax.0465s0007, Kalax.0465s0019, Kalax.0466s0003, Kalax.0466s0015, Kalax.0466s0018, Kalax.0467s0004, Kalax.0467s0010, Kalax.0467s0012, Kalax.0467s0019, Kalax.0467s0021, Kalax.0467s0024, Kalax.0468s0001, Kalax.0468s0005, Kalax.0468s0006, Kalax.0468s0025, Kalax.0469s0001, Kalax.0469s0004, Kalax.0469s0009, Kalax.0469s0018,
Kalax.0469s0022, Kalax.0469s0027, Kalax.0470s0001, Kalax.0470s0007, Kalax.0470s0015, Kalax.0470s0030, Kalax.0471s0012, Kalax.0471s0014, Kalax.0471s0028, Kalax.0472s0005, Kalax.0472s0008, Kalax.0472s0016, Kalax.0472s0020, Kalax.0472s0023, Kalax.0472s0024, Kalax.0473s0001, Kalax.0473s0004, Kalax.0473s0005, Kalax.0473s0010, Kalax.0473s0019, Kalax.0473s0023, Kalax.0473s0024, Kalax.0473s0026, Kalax.0473s0027, Kalax.0473s0030,
Kalax.0474s0003, Kalax.0474s0013, Kalax.0474s0018, Kalax.0474s0019, Kalax.0474s0020, Kalax.0474s0021, Kalax.0474s0022, Kalax.0474s0024, Kalax.0474s0025, Kalax.0474s0028, Kalax.0475s0004, Kalax.0475s0012, Kalax.0475s0016, Kalax.0475s0026, Kalax.0475s0028, Kalax.0476s0009, Kalax.0476s0016, Kalax.0476s0017, Kalax.0476s0027, Kalax.0476s0028, Kalax.0476s0035, Kalax.0476s0044, Kalax.0476s0049, Kalax.0477s0005, Kalax.0477s0006,
Kalax.0477s0007, Kalax.0477s0012, Kalax.0477s0020, Kalax.0477s0024, Kalax.0478s0007, Kalax.0478s0013, Kalax.0478s0014, Kalax.0478s0024, Kalax.0478s0025, Kalax.0478s0028, Kalax.0478s0037, Kalax.0479s0001, Kalax.0479s0013, Kalax.0479s0014, Kalax.0479s0027, Kalax.0479s0028, Kalax.0480s0011, Kalax.0480s0022, Kalax.0481s0001, Kalax.0481s0002, Kalax.0481s0006, Kalax.0481s0007, Kalax.0481s0008, Kalax.0481s0009, Kalax.0481s0016,
Kalax.0481s0019, Kalax.0481s0022, Kalax.0481s0026, Kalax.0481s0027, Kalax.0482s0008, Kalax.0482s0014, Kalax.0482s0017, Kalax.0482s0019, Kalax.0482s0021, Kalax.0482s0023, Kalax.0482s0026, Kalax.0482s0027, Kalax.0482s0029, Kalax.0483s0003, Kalax.0483s0005, Kalax.0483s0014, Kalax.0483s0017, Kalax.0484s0016, Kalax.0484s0018, Kalax.0484s0023, Kalax.0484s0025, Kalax.0484s0027, Kalax.0484s0028, Kalax.0485s0001, Kalax.0485s0008,
Kalax.0485s0015, Kalax.0485s0022, Kalax.0485s0023, Kalax.0485s0026, Kalax.0485s0030, Kalax.0485s0040, Kalax.0486s0007, Kalax.0486s0008, Kalax.0486s0011, Kalax.0486s0015, Kalax.0487s0003, Kalax.0487s0007, Kalax.0487s0012, Kalax.0487s0020, Kalax.0487s0021, Kalax.0487s0022, Kalax.0487s0026, Kalax.0487s0032, Kalax.0488s0007, Kalax.0488s0010, Kalax.0488s0011, Kalax.0488s0015, Kalax.0489s0002, Kalax.0489s0003, Kalax.0489s0010,
Kalax.0489s0012, Kalax.0489s0015, Kalax.0489s0018, Kalax.0490s0001, Kalax.0490s0014, Kalax.0490s0017, Kalax.0490s0020, Kalax.0490s0030, Kalax.0490s0032, Kalax.0491s0004, Kalax.0491s0014, Kalax.0491s0017, Kalax.0491s0023, Kalax.0491s0026, Kalax.0491s0027, Kalax.0491s0029, Kalax.0491s0034, Kalax.0492s0014, Kalax.0492s0019, Kalax.0492s0020, Kalax.0492s0023, Kalax.0492s0024, Kalax.0492s0038, Kalax.0492s0040, Kalax.0492s0044,
Kalax.0493s0014, Kalax.0493s0016, Kalax.0493s0017, Kalax.0493s0029, Kalax.0493s0031, Kalax.0493s0034, Kalax.0493s0035, Kalax.0493s0038, Kalax.0493s0045, Kalax.0493s0049, Kalax.0493s0050, Kalax.0493s0051, Kalax.0494s0001, Kalax.0494s0003, Kalax.0494s0004, Kalax.0494s0005, Kalax.0494s0013, Kalax.0494s0018, Kalax.0494s0023, Kalax.0494s0027, Kalax.0495s0017, Kalax.0495s0020, Kalax.0496s0003, Kalax.0496s0007, Kalax.0496s0012,
Kalax.0496s0013, Kalax.0496s0032, Kalax.0496s0033, Kalax.0497s0004, Kalax.0497s0006, Kalax.0497s0009, Kalax.0497s0026, Kalax.0497s0028, Kalax.0497s0037, Kalax.0498s0006, Kalax.0498s0009, Kalax.0498s0012, Kalax.0498s0013, Kalax.0498s0018, Kalax.0499s0003, Kalax.0499s0006, Kalax.0499s0009, Kalax.0500s0005, Kalax.0500s0014, Kalax.0500s0019, Kalax.0500s0020, Kalax.0500s0021, Kalax.0501s0021, Kalax.0502s0006, Kalax.0502s0015,
Kalax.0502s0018, Kalax.0502s0019, Kalax.0502s0020, Kalax.0502s0022, Kalax.0502s0025, Kalax.0503s0002, Kalax.0503s0008, Kalax.0503s0012, Kalax.0503s0019, Kalax.0503s0020, Kalax.0503s0021, Kalax.0503s0024, Kalax.0503s0025, Kalax.0503s0026, Kalax.0503s0029, Kalax.0503s0031, Kalax.0503s0032, Kalax.0503s0034, Kalax.0504s0001, Kalax.0504s0004, Kalax.0505s0001, Kalax.0505s0004, Kalax.0505s0007, Kalax.0505s0016, Kalax.0505s0017,
Kalax.0505s0018, Kalax.0506s0001, Kalax.0506s0013, Kalax.0506s0015, Kalax.0507s0007, Kalax.0507s0014, Kalax.0507s0016, Kalax.0507s0018, Kalax.0507s0020, Kalax.0507s0021, Kalax.0508s0002, Kalax.0508s0004, Kalax.0508s0010, Kalax.0508s0019, Kalax.0509s0007, Kalax.0509s0021, Kalax.0509s0022, Kalax.0509s0026, Kalax.0509s0027, Kalax.0509s0028, Kalax.0509s0029, Kalax.0510s0002, Kalax.0510s0012, Kalax.0510s0014, Kalax.0510s0017,
Kalax.0510s0028, Kalax.0510s0031, Kalax.0510s0033, Kalax.0513s0001, Kalax.0513s0007, Kalax.0513s0014, Kalax.0513s0020, Kalax.0513s0021, Kalax.0514s0014, Kalax.0514s0018, Kalax.0514s0033, Kalax.0514s0036, Kalax.0515s0003, Kalax.0516s0002, Kalax.0516s0008, Kalax.0516s0013, Kalax.0516s0014, Kalax.0516s0016, Kalax.0516s0017, Kalax.0516s0024, Kalax.0516s0026, Kalax.0516s0029, Kalax.0517s0013, Kalax.0518s0007, Kalax.0518s0009,
Kalax.0518s0018, Kalax.0518s0020, Kalax.0519s0003, Kalax.0519s0004, Kalax.0519s0005, Kalax.0519s0010, Kalax.0519s0018, Kalax.0519s0021, Kalax.0520s0003, Kalax.0520s0008, Kalax.0520s0010, Kalax.0520s0013, Kalax.0520s0017, Kalax.0520s0018, Kalax.0521s0001, Kalax.0521s0006, Kalax.0521s0007, Kalax.0521s0012, Kalax.0521s0013, Kalax.0522s0002, Kalax.0522s0010, Kalax.0522s0027, Kalax.0522s0028, Kalax.0523s0002, Kalax.0523s0004,
Kalax.0523s0010, Kalax.0523s0014, Kalax.0524s0004, Kalax.0524s0008, Kalax.0524s0010, Kalax.0524s0012, Kalax.0524s0016, Kalax.0525s0009, Kalax.0525s0010, Kalax.0525s0012, Kalax.0525s0013, Kalax.0525s0016, Kalax.0526s0001, Kalax.0526s0011, Kalax.0526s0021, Kalax.0526s0026, Kalax.0526s0028, Kalax.0527s0008, Kalax.0527s0015, Kalax.0527s0016, Kalax.0527s0019, Kalax.0527s0020, Kalax.0527s0022, Kalax.0527s0023, Kalax.0527s0025,
Kalax.0528s0002, Kalax.0528s0004, Kalax.0528s0023, Kalax.0529s0002, Kalax.0529s0017, Kalax.0529s0019, Kalax.0529s0022, Kalax.0529s0025, Kalax.0530s0007, Kalax.0530s0008, Kalax.0530s0012, Kalax.0530s0015, Kalax.0530s0019, Kalax.0530s0032, Kalax.0530s0036, Kalax.0531s0017, Kalax.0531s0018, Kalax.0531s0025, Kalax.0531s0026, Kalax.0532s0007, Kalax.0532s0009, Kalax.0532s0016, Kalax.0532s0028, Kalax.0533s0011, Kalax.0533s0014,
Kalax.0534s0003, Kalax.0534s0007, Kalax.0534s0009, Kalax.0534s0015, Kalax.0534s0016, Kalax.0534s0017, Kalax.0534s0018, Kalax.0534s0023, Kalax.0534s0024, Kalax.0534s0025, Kalax.0535s0002, Kalax.0535s0024, Kalax.0536s0003, Kalax.0536s0004, Kalax.0536s0018, Kalax.0536s0019, Kalax.0536s0024, Kalax.0536s0026, Kalax.0536s0027, Kalax.0536s0033, Kalax.0537s0008, Kalax.0537s0014, Kalax.0537s0017, Kalax.0537s0021, Kalax.0538s0006,
Kalax.0538s0007, Kalax.0538s0008, Kalax.0538s0010, Kalax.0538s0016, Kalax.0538s0020, Kalax.0539s0004, Kalax.0539s0009, Kalax.0539s0015, Kalax.0539s0025, Kalax.0539s0026, Kalax.0540s0007, Kalax.0540s0011, Kalax.0540s0023, Kalax.0541s0008, Kalax.0541s0014, Kalax.0541s0017, Kalax.0541s0020, Kalax.0541s0024, Kalax.0541s0027, Kalax.0541s0028, Kalax.0542s0003, Kalax.0542s0010, Kalax.0542s0013, Kalax.0542s0015, Kalax.0542s0019,
Kalax.0543s0002, Kalax.0543s0006, Kalax.0543s0010, Kalax.0543s0015, Kalax.0543s0031, Kalax.0543s0032, Kalax.0544s0002, Kalax.0544s0007, Kalax.0544s0029, Kalax.0544s0030, Kalax.0544s0035, Kalax.0544s0037, Kalax.0544s0039, Kalax.0544s0040, Kalax.0544s0041, Kalax.0544s0042, Kalax.0544s0045, Kalax.0545s0006, Kalax.0545s0014, Kalax.0545s0015, Kalax.0545s0020, Kalax.0545s0022, Kalax.0546s0005, Kalax.0546s0009, Kalax.0546s0015,
Kalax.0546s0017, Kalax.0546s0020, Kalax.0547s0005, Kalax.0547s0010, Kalax.0547s0015, Kalax.0547s0017, Kalax.0548s0003, Kalax.0548s0008, Kalax.0548s0013, Kalax.0548s0017, Kalax.0548s0019, Kalax.0548s0022, Kalax.0548s0023, Kalax.0549s0002, Kalax.0549s0013, Kalax.0549s0017, Kalax.0549s0018, Kalax.0549s0019, Kalax.0549s0020, Kalax.0550s0004, Kalax.0550s0005, Kalax.0550s0019, Kalax.0551s0002, Kalax.0551s0013, Kalax.0551s0014,
Kalax.0551s0018, Kalax.0551s0019, Kalax.0551s0020, Kalax.0552s0002, Kalax.0552s0005, Kalax.0552s0012, Kalax.0552s0013, Kalax.0552s0015, Kalax.0552s0028, Kalax.0553s0004, Kalax.0553s0007, Kalax.0553s0012, Kalax.0554s0008, Kalax.0554s0010, Kalax.0554s0013, Kalax.0554s0014, Kalax.0554s0017, Kalax.0554s0023, Kalax.0555s0007, Kalax.0555s0018, Kalax.0555s0019, Kalax.0555s0023, Kalax.0555s0024, Kalax.0555s0025, Kalax.0556s0003,
Kalax.0556s0005, Kalax.0556s0006, Kalax.0556s0008, Kalax.0556s0018, Kalax.0557s0003, Kalax.0558s0006, Kalax.0558s0008, Kalax.0558s0011, Kalax.0558s0014, Kalax.0558s0019, Kalax.0558s0020, Kalax.0559s0002, Kalax.0559s0008, Kalax.0559s0012, Kalax.0559s0022, Kalax.0559s0023, Kalax.0559s0029, Kalax.0560s0007, Kalax.0560s0009, Kalax.0560s0010, Kalax.0560s0013, Kalax.0560s0015, Kalax.0561s0002, Kalax.0561s0004, Kalax.0561s0010,
Kalax.0562s0015, Kalax.0562s0016, Kalax.0563s0005, Kalax.0563s0010, Kalax.0563s0011, Kalax.0563s0013, Kalax.0563s0019, Kalax.0563s0022, Kalax.0564s0015, Kalax.0564s0018, Kalax.0564s0021, Kalax.0565s0003, Kalax.0565s0005, Kalax.0565s0007, Kalax.0565s0010, Kalax.0565s0029, Kalax.0565s0030, Kalax.0566s0001, Kalax.0566s0014, Kalax.0566s0021, Kalax.0566s0025, Kalax.0566s0026, Kalax.0567s0007, Kalax.0567s0009, Kalax.0567s0010,
Kalax.0567s0014, Kalax.0567s0016, Kalax.0567s0021, Kalax.0567s0024, Kalax.0567s0026, Kalax.0567s0027, Kalax.0568s0011, Kalax.0568s0012, Kalax.0568s0022, Kalax.0568s0030, Kalax.0568s0032, Kalax.0569s0009, Kalax.0569s0013, Kalax.0569s0016, Kalax.0569s0017, Kalax.0570s0008, Kalax.0570s0011, Kalax.0571s0007, Kalax.0572s0008, Kalax.0572s0014, Kalax.0572s0022, Kalax.0572s0026, Kalax.0572s0027, Kalax.0573s0002, Kalax.0573s0004,
Kalax.0573s0010, Kalax.0573s0015, Kalax.0573s0020, Kalax.0574s0001, Kalax.0574s0003, Kalax.0574s0004, Kalax.0574s0006, Kalax.0574s0010, Kalax.0574s0014, Kalax.0575s0002, Kalax.0575s0005, Kalax.0575s0013, Kalax.0575s0016, Kalax.0575s0022, Kalax.0576s0005, Kalax.0576s0009, Kalax.0576s0010, Kalax.0577s0001, Kalax.0577s0003, Kalax.0577s0011, Kalax.0577s0014, Kalax.0578s0008, Kalax.0578s0020, Kalax.0579s0006, Kalax.0579s0007,
Kalax.0579s0009, Kalax.0579s0017, Kalax.0579s0022, Kalax.0579s0023, Kalax.0579s0024, Kalax.0579s0027, Kalax.0579s0028, Kalax.0579s0029, Kalax.0580s0006, Kalax.0580s0013, Kalax.0580s0020, Kalax.0581s0018, Kalax.0582s0019, Kalax.0582s0022, Kalax.0582s0023, Kalax.0583s0001, Kalax.0583s0004, Kalax.0583s0009, Kalax.0583s0011, Kalax.0584s0003, Kalax.0584s0007, Kalax.0584s0009, Kalax.0584s0018, Kalax.0584s0020, Kalax.0584s0024,
Kalax.0584s0025, Kalax.0585s0007, Kalax.0585s0008, Kalax.0585s0020, Kalax.0585s0025, Kalax.0586s0002, Kalax.0586s0019, Kalax.0586s0025, Kalax.0586s0030, Kalax.0587s0007, Kalax.0587s0008, Kalax.0587s0011, Kalax.0587s0012, Kalax.0588s0003, Kalax.0588s0004, Kalax.0588s0013, Kalax.0588s0024, Kalax.0588s0025, Kalax.0588s0026, Kalax.0588s0027, Kalax.0588s0028, Kalax.0589s0013, Kalax.0589s0021, Kalax.0590s0001, Kalax.0590s0004,
Kalax.0590s0006, Kalax.0590s0010, Kalax.0590s0013, Kalax.0590s0014, Kalax.0590s0018, Kalax.0591s0001, Kalax.0591s0003, Kalax.0591s0004, Kalax.0591s0009, Kalax.0591s0010, Kalax.0591s0016, Kalax.0591s0020, Kalax.0591s0022, Kalax.0592s0004, Kalax.0592s0008, Kalax.0592s0009, Kalax.0593s0013, Kalax.0593s0018, Kalax.0593s0030, Kalax.0593s0031, Kalax.0594s0004, Kalax.0594s0013, Kalax.0594s0018, Kalax.0595s0001, Kalax.0595s0004,
Kalax.0595s0006, Kalax.0596s0005, Kalax.0596s0006, Kalax.0596s0009, Kalax.0596s0011, Kalax.0596s0012, Kalax.0596s0013, Kalax.0596s0014, Kalax.0596s0015, Kalax.0596s0016, Kalax.0596s0024, Kalax.0596s0031, Kalax.0596s0036, Kalax.0597s0006, Kalax.0597s0013, Kalax.0598s0005, Kalax.0598s0010, Kalax.0598s0011, Kalax.0598s0018, Kalax.0598s0025, Kalax.0599s0001, Kalax.0599s0005, Kalax.0599s0006, Kalax.0599s0009, Kalax.0599s0012,
Kalax.0600s0001, Kalax.0600s0011, Kalax.0600s0019, Kalax.0600s0023, Kalax.0601s0001, Kalax.0601s0002, Kalax.0601s0019, Kalax.0601s0020, Kalax.0601s0021, Kalax.0602s0004, Kalax.0602s0010, Kalax.0602s0017, Kalax.0602s0023, Kalax.0603s0002, Kalax.0603s0003, Kalax.0603s0011, Kalax.0604s0002, Kalax.0604s0011, Kalax.0604s0012, Kalax.0604s0014, Kalax.0604s0017, Kalax.0605s0011, Kalax.0605s0018, Kalax.0605s0031, Kalax.0605s0033,
Kalax.0606s0004, Kalax.0606s0014, Kalax.0606s0018, Kalax.0606s0023, Kalax.0607s0011, Kalax.0607s0016, Kalax.0607s0017, Kalax.0608s0003, Kalax.0608s0023, Kalax.0608s0026, Kalax.0608s0027, Kalax.0608s0032, Kalax.0608s0039, Kalax.0609s0001, Kalax.0609s0003, Kalax.0609s0004, Kalax.0609s0007, Kalax.0609s0010, Kalax.0609s0011, Kalax.0610s0010, Kalax.0610s0016, Kalax.0610s0020, Kalax.0610s0021, Kalax.0610s0023, Kalax.0610s0024,
Kalax.0611s0001, Kalax.0611s0004, Kalax.0611s0007, Kalax.0611s0012, Kalax.0611s0020, Kalax.0612s0009, Kalax.0612s0010, Kalax.0612s0011, Kalax.0613s0002, Kalax.0613s0003, Kalax.0613s0004, Kalax.0613s0013, Kalax.0613s0016, Kalax.0614s0007, Kalax.0614s0008, Kalax.0614s0014, Kalax.0615s0001, Kalax.0615s0003, Kalax.0615s0004, Kalax.0615s0006, Kalax.0615s0009, Kalax.0615s0012, Kalax.0616s0005, Kalax.0616s0007, Kalax.0616s0008,
Kalax.0616s0020, Kalax.0616s0021, Kalax.0616s0024, Kalax.0616s0025, Kalax.0617s0009, Kalax.0617s0011, Kalax.0617s0018, Kalax.0618s0008, Kalax.0618s0009, Kalax.0618s0010, Kalax.0618s0011, Kalax.0619s0005, Kalax.0619s0010, Kalax.0619s0015, Kalax.0619s0017, Kalax.0619s0020, Kalax.0619s0021, Kalax.0619s0023, Kalax.0620s0003, Kalax.0620s0004, Kalax.0621s0001, Kalax.0621s0009, Kalax.0621s0010, Kalax.0621s0026, Kalax.0621s0031,
Kalax.0621s0032, Kalax.0622s0004, Kalax.0622s0008, Kalax.0622s0010, Kalax.0622s0025, Kalax.0622s0033, Kalax.0622s0034, Kalax.0622s0035, Kalax.0623s0009, Kalax.0623s0021, Kalax.0624s0008, Kalax.0624s0010, Kalax.0624s0011, Kalax.0625s0002, Kalax.0625s0012, Kalax.0625s0016, Kalax.0626s0002, Kalax.0626s0006, Kalax.0626s0014, Kalax.0626s0018, Kalax.0627s0001, Kalax.0627s0010, Kalax.0627s0013, Kalax.0628s0001, Kalax.0628s0004,
Kalax.0628s0014, Kalax.0628s0015, Kalax.0628s0017, Kalax.0628s0020, Kalax.0629s0004, Kalax.0629s0010, Kalax.0629s0022, Kalax.0629s0027, Kalax.0630s0002, Kalax.0630s0004, Kalax.0631s0001, Kalax.0631s0005, Kalax.0631s0020, Kalax.0631s0021, Kalax.0631s0022, Kalax.0631s0023, Kalax.0631s0024, Kalax.0632s0007, Kalax.0632s0009, Kalax.0632s0012, Kalax.0632s0013, Kalax.0632s0014, Kalax.0632s0021, Kalax.0633s0002, Kalax.0633s0010
